# Phytohormone action > abscisic acid > biosynthesis > neoxanthin cleavage protein

Organism: Lonicera japonica
Source: MapMan bin assignment (PLAZA 5.0)

Genes assigned to this bin (4):
Lj1P809T13, Lj2A303T53, Lj6P612T35, Lj1P1190T26

Identifier: 11.1.1.4
Parent bin: Phytohormone action > abscisic acid > biosynthesis
